Benzoate degradation - Burkholderia thailandensis E254
KEGG pathway bthe00362
Organism: Burkholderia thailandensis E254 (Prokaryotes > Bacteria > Betaproteobacteria > Burkholderia)
Derived from the reference map by orthology, which does not show that the pathway is active here.
Class: Metabolism > Xenobiotics biodegradation and metabolism

[Catechol ortho-cleavage, catechol => 3-oxoadipate (module M00568, complete in this genome)]
Step 1: Catechol => cis,cis-Muconate. Catechol + Oxygen <=> cis,cis-Muconate (R00817, EC 1.13.11.1). Catalysed by catechol 1,2-dioxygenase: catA (BTN_5264).
Step 2: cis,cis-Muconate <=> (S)-5-Oxo-2,5-dihydrofuran-2-acetate (R06989, EC 5.5.1.1). Catalysed by muconate cycloisomerase: catB (BTN_5265).
Step 3: (S)-5-Oxo-2,5-dihydrofuran-2-acetate <=> 2-Oxo-2,3-dihydrofuran-5-acetate (R06990, EC 5.3.3.4). Catalysed by muconolactone D-isomerase: catC (BTN_5263).
Step 4: 2-Oxo-2,3-dihydrofuran-5-acetate => 3-Oxoadipate. 2-Oxo-2,3-dihydrofuran-5-acetate + H2O <=> 3-Oxoadipate (R02991, EC 3.1.1.24). Catalysed by 3-oxoadipate enol-lactonase: pcaD (BTN_4832).

[Further reactions]
  Cyclohexane-1-carboxylate => trans-4-Hydroxycyclohexanecarboxylate. Cyclohexane-1-carboxylate + 2 Reduced ferredoxin + Oxygen + 2 H+ <=> trans-4-Hydroxycyclohexanecarboxylate + 2 Oxidized ferredoxin + H2O (R13327, EC 1.14.15.40). Catalysed by 3-phenylpropionate/trans-cinnamate dioxygenase ferredoxin reductase component: BTN_3433; ferredoxin, 2Fe-2S: fdx (BTN_3184).
  4-Hydroxy-2-oxopentanoate => Acetaldehyde + Pyruvate. Acetaldehyde + Pyruvate <=> 4-Hydroxy-2-oxopentanoate (R00750, EC 4.1.3.39). Catalysed by 4-hydroxy 2-oxovalerate aldolase: dmpG (BTN_5352).
  Acetaldehyde <=> Acetyl-CoA. Acetaldehyde + CoA + NAD+ <=> Acetyl-CoA + NADH + H+ (R00228, EC 1.2.1.10). Catalysed by acetaldehyde dehydrogenase: BTN_5351.
  2-Hydroxymuconate <=> gamma-Oxalocrotonate (R03966, EC 5.3.2.6). Catalysed by 4-oxalocrotonate tautomerase: dmpI (BTN_4519), dmpI (BTN_5113), BTN_5370.
  3-Oxoadipate => 3-Oxoadipyl-CoA. Succinyl-CoA + 3-Oxoadipate <=> Succinate + 3-Oxoadipyl-CoA (R02990, EC 2.8.3.6). Catalysed by 3-oxoadipate CoA-transferase, alpha subunit: pcaI (BTN_4829); 3-oxoadipate CoA-transferase, beta subunit: pcaJ (BTN_4830).
  3-Oxoadipyl-CoA => Succinyl-CoA + Acetyl-CoA. Succinyl-CoA + Acetyl-CoA <=> CoA + 3-Oxoadipyl-CoA (R00829, EC 2.3.1.16, 2.3.1.174). Catalysed by acetyl-CoA acyltransferase: BTN_1579, BTN_2943; 3-oxoadipyl-CoA thiolase: pcaF (BTN_4535), pcaF (BTN_600).
  3,4-Dihydroxybenzoate => 3-Carboxy-cis,cis-muconate. 3,4-Dihydroxybenzoate + Oxygen <=> 3-Carboxy-cis,cis-muconate (R01631, EC 1.13.11.3). Catalysed by protocatechuate 3,4-dioxygenase, alpha subunit: pcaG (BTN_3811); protocatechuate 3,4-dioxygenase, beta subunit: pcaH (BTN_3810).
  3-Carboxy-cis,cis-muconate => 2-Carboxy-2,5-dihydro-5-oxofuran-2-acetate. 2-Carboxy-2,5-dihydro-5-oxofuran-2-acetate <=> 3-Carboxy-cis,cis-muconate (R03307, EC 5.5.1.2). Catalysed by 3-carboxy-cis,cis-muconate cycloisomerase: pcaB (BTN_4831).
  2-Carboxy-2,5-dihydro-5-oxofuran-2-acetate <=> 2-Oxo-2,3-dihydrofuran-5-acetate. 2-Carboxy-2,5-dihydro-5-oxofuran-2-acetate <=> 2-Oxo-2,3-dihydrofuran-5-acetate + CO2 (R03470, EC 4.1.1.44). Catalysed by 4-carboxymuconolactone decarboxylase: BTN_2881, BTN_3465, BTN_4761, pcaC (BTN_4833).
  4-Hydroxybenzoate <=> 3,4-Dihydroxybenzoate. 4-Hydroxybenzoate + Oxygen + NADPH + H+ <=> 3,4-Dihydroxybenzoate + NADP+ + H2O (R01298, EC 1.14.13.2). Catalysed by p-hydroxybenzoate 3-monooxygenase: BTN_4828.
  3-Hydroxypimeloyl-CoA => 3-Oxopimeloyl-CoA. 3-Hydroxypimeloyl-CoA + NAD+ <=> 3-Oxopimeloyl-CoA + NADH + H+ (R05305, EC 1.1.1.35). Catalysed by 3-hydroxyacyl-CoA dehydrogenase / enoyl-CoA hydratase / 3-hydroxybutyryl-CoA epimerase: BTN_1086; 3-hydroxyacyl-CoA dehydrogenase: BTN_1405, BTN_1578, BTN_2945.
  3-Oxopimeloyl-CoA => Glutaryl-CoA. 3-Oxopimeloyl-CoA + CoA <=> Glutaryl-CoA + Acetyl-CoA (R05586, EC 2.3.1.16). Catalysed by acetyl-CoA acyltransferase: BTN_1579, BTN_2943.
  Glutaryl-CoA => Crotonoyl-CoA. Glutaryl-CoA + Electron-transferring flavoprotein <=> Crotonoyl-CoA + Reduced electron-transferring flavoprotein + CO2 (R02488, EC 1.3.8.6). Catalysed by glutaryl-CoA dehydrogenase: BTN_306.
  Crotonoyl-CoA => (S)-3-Hydroxybutanoyl-CoA. (S)-3-Hydroxybutanoyl-CoA <=> Crotonoyl-CoA + H2O (R03026, EC 4.2.1.17). Catalysed by enoyl-CoA hydratase: BTN_598; 3-hydroxyacyl-CoA dehydrogenase / enoyl-CoA hydratase / 3-hydroxybutyryl-CoA epimerase: BTN_1086.
  (S)-3-Hydroxybutanoyl-CoA => Acetoacetyl-CoA. (S)-3-Hydroxybutanoyl-CoA + NADP+ <=> Acetoacetyl-CoA + NADPH + H+ (R01976, EC 1.1.1.157). Catalysed by 3-hydroxybutyryl-CoA dehydrogenase: BTN_5125.
  Acetoacetyl-CoA => Acetyl-CoA. 2 Acetyl-CoA <=> CoA + Acetoacetyl-CoA (R00238, EC 2.3.1.16, 2.3.1.9). Catalysed by acetyl-CoA C-acetyltransferase: BTN_1085, BTN_1357, BTN_2830, BTN_2835, BTN_2943; acetyl-CoA acyltransferase: BTN_1579, BTN_2943.
  Benzoate => (1R,6S)-1,6-Dihydroxycyclohexa-2,4-diene-1-carboxylate. Benzoate + NADH + H+ + Oxygen <=> (1R,6S)-1,6-Dihydroxycyclohexa-2,4-diene-1-carboxylate + NAD+ (R05621, EC 1.14.12.10). Catalysed by benzoate/toluate 1,2-dioxygenase subunit alpha: benA (BTN_5254); benzoate/toluate 1,2-dioxygenase subunit beta: benB (BTN_5253); benzoate/toluate 1,2-dioxygenase reductase component: benC (BTN_5252).
  (1R,6S)-1,6-Dihydroxycyclohexa-2,4-diene-1-carboxylate => Catechol. (1R,6S)-1,6-Dihydroxycyclohexa-2,4-diene-1-carboxylate + NAD+ <=> Catechol + NADH + CO2 + H+ (R00813, EC 1.3.1.25). Catalysed by dihydroxycyclohexadiene carboxylate dehydrogenase: BTN_5251.
  Benzoate => (1R,6S)-1,6-Dihydroxycyclohexa-2,4-diene-1-carboxylate. Benzoate + NADPH + H+ + Oxygen <=> (1R,6S)-1,6-Dihydroxycyclohexa-2,4-diene-1-carboxylate + NADP+ (R05622, EC 1.14.12.10). Catalysed by benzoate/toluate 1,2-dioxygenase subunit alpha: benA; benzoate/toluate 1,2-dioxygenase subunit beta: benB; benzoate/toluate 1,2-dioxygenase reductase component: benC.
  2,6-Dihydroxybenzoate => Resorcinol. 2,6-Dihydroxybenzoate <=> Resorcinol + CO2 (R11353, EC 4.1.1.103). Catalysed by gamma-resorcylate decarboxylase: BTN_4575.

[Compounds on the reference map, across all species]
Pyruvate; Acetyl-CoA; Oxaloacetate; Acetaldehyde; Catechol; Succinyl-CoA; Phenol; 4-Hydroxybenzoate; Benzoate; 2,3-Dihydroxybenzoate; 3,4-Dihydroxybenzoate; Acetoacetyl-CoA; Benzoyl-CoA; Glutaryl-CoA; Hydroquinone; 3-Hydroxybenzoate; 2-Hydroxy-2,4-pentadienoate; 2,5-Dihydroxybenzoate; 2-Hydroxymuconate semialdehyde; 3-Oxoadipate; Crotonoyl-CoA; Pimeloyl-CoA; (S)-3-Hydroxybutanoyl-CoA; 3-Carboxy-cis,cis-muconate; 2-Carboxy-2,5-dihydro-5-oxofuran-2-acetate; Benzene; Resorcinol; 2-Maleylacetate; 3-Oxoadipyl-CoA; Glutaconyl-1-CoA; cis,cis-Muconate; 2-Hydroxymuconate; 4-Methoxybenzoate; Benzene-1,2,4-triol; 4-Hydroxybenzoyl-CoA; gamma-Oxalocrotonate; 2-Oxo-2,3-dihydrofuran-5-acetate; 4-Hydroxy-2-oxopentanoate; 2-Pyrone-4,6-dicarboxylate; 3-Hydroxy-cis,cis-muconate; 4-Oxocyclohexanecarboxylate; cis-1,2-Dihydrobenzene-1,2-diol; 4-Carboxy-4-hydroxy-2-oxoadipate; (1E,3E)-4-Hydroxybuta-1,3-diene-1,2,4-tricarboxylate; trans-4-Hydroxycyclohexanecarboxylate; (1E)-4-Oxobut-1-ene-1,2,4-tricarboxylate; 3-Carboxy-2-hydroxymuconate semialdehyde; 4-Carboxy-2-hydroxymuconate semialdehyde; 3-Carboxy-2,5-dihydro-5-oxofuran-2-acetate; 2-Hydroxy-2-hydropyrone-4,6-dicarboxylate; Parapyruvate; 4-Methylene-2-oxoglutarate; (1R,6S)-1,6-Dihydroxycyclohexa-2,4-diene-1-carboxylate; Cyclohexa-1,5-diene-1-carbonyl-CoA; 2-Aminobenzenesulfonate; 3-Sulfocatechol; 3-Hydroxypimeloyl-CoA; 3-Oxopimeloyl-CoA; 6-Carboxyhex-2-enoyl-CoA; 6-Hydroxycyclohex-1-ene-1-carbonyl-CoA; Cyclohexa-2,5-diene-1-carbonyl-CoA; Cyclohexa-1,4-diene-1-carbonyl-CoA; Cyclohex-1-ene-1-carbonyl-CoA; 2-Hydroxycyclohexane-1-carbonyl-CoA; 2-Oxocyclohexane-1-carbonyl-CoA; 6-Oxocyclohex-1-ene-1-carbonyl-CoA; Cyclohexane-1-carboxylate; Cyclohexane-1-carbonyl-CoA; 5-Carboxy-2-pentenoyl-CoA; (S)-5-Oxo-2,5-dihydrofuran-2-acetate; 3,4-Didehydroadipyl-CoA; 3,4-Didehydroadipyl-CoA semialdehyde; 2,3-Epoxy-2,3-dihydrobenzoyl-CoA; 2,6-Dihydroxybenzoate; cis-4-Hydroxycyclohexane-1-carboxylate; 4-Oxocyclohex-2-ene-1-carboxylate; 4-Oxocyclohex-2,5-dienecarboxylate

[Modules complete in this genome]
  Benzoate degradation, benzoate => catechol / methylbenzoate => methylcatechol (M00551)
  Catechol ortho-cleavage, catechol => 3-oxoadipate (M00568)

[Related pathways]
  Glycolysis / Gluconeogenesis; Citrate cycle (TCA cycle); Tyrosine metabolism; Phenylalanine metabolism; Chlorocyclohexane and chlorobenzene degradation; Aminobenzoate degradation; Folate biosynthesis
